A KEGG organism pathway
Organism: Prauserella marina (Prokaryotes > Bacteria > Actinomycetota > Prauserella)
Derived from the reference map by orthology, which does not show that the pathway is active here.

Genes:
  BAY61_10840: ornithine decarboxylase [K01581; EC 4.1.1.17]
  BAY61_04905: alpha/beta hydrolase [K01052; EC 3.1.1.13]

This pathway is Efferocytosis - Prauserella marina.
KEGG pathway pmad04148
Class: Cellular Processes > Transport and catabolism
